Thiamine metabolism - Synechococcus elongatus PCC 7942 = FACHB-805
KEGG pathway syf00730
Organism: Synechococcus elongatus PCC 7942 = FACHB-805 (Prokaryotes > Bacteria > Cyanobacteriota > Synechococcus)
Projected from a reference pathway through KEGG orthologs, so not all of it need apply to this organism.
Class: Metabolism > Metabolism of cofactors and vitamins

[Thiamine biosynthesis, prokaryotes, AIR (+ DXP/glycine) => TMP/TPP (module M00895, partly present)]
Step 1: Sulfur-carrier protein => Adenylyl-[sulfur-carrier protein]. Reaction R07459. No gene is listed for this step.
Step 2: Adenylyl-[sulfur-carrier protein] => Thiocarboxy-[sulfur-carrier protein]. Reaction R07461. No gene is listed for this step.
Step 3: New starting compound: Glycine => Iminoglycine. Glycine + Oxygen <=> Iminoglycine + Hydrogen peroxide (R07463, EC 1.4.3.19). Catalysed by glycine oxidase: Synpcc7942_2406.
Step 4: 1-Deoxy-D-xylulose 5-phosphate + Iminoglycine + Thiocarboxy-[sulfur-carrier protein] => 2-[(2R,5Z)-2-Carboxy-4-methylthiazol-5(2H)-ylidene]ethyl phosphate. 1-Deoxy-D-xylulose 5-phosphate + Iminoglycine + Thiocarboxy-[sulfur-carrier protein] <=> 2-[(2R,5Z)-2-Carboxy-4-methylthiazol-5(2H)-ylidene]ethyl phosphate + Sulfur-carrier protein + 2 H2O (R10247, EC 2.8.1.10). Catalysed by thiazole synthase: Synpcc7942_0576.
Step 5: 2-[(2R,5Z)-2-Carboxy-4-methylthiazol-5(2H)-ylidene]ethyl phosphate => 2-(2-Carboxy-4-methylthiazol-5-yl)ethyl phosphate. Reaction R09977. No gene is listed for this step.
Step 6: New starting compound: Aminoimidazole ribotide => 4-Amino-2-methyl-5-(phosphooxymethyl)pyrimidine. Aminoimidazole ribotide + S-Adenosyl-L-methionine <=> 4-Amino-2-methyl-5-(phosphooxymethyl)pyrimidine + 5'-Deoxyadenosine + L-Methionine + Formate + CO (R03472, EC 4.1.99.17). Catalysed by phosphomethylpyrimidine synthase: Synpcc7942_1096.
Step 7: 4-Amino-2-methyl-5-(phosphooxymethyl)pyrimidine => 4-Amino-5-hydroxymethyl-2-methylpyrimidine diphosphate. ATP + 4-Amino-2-methyl-5-(phosphooxymethyl)pyrimidine <=> ADP + 4-Amino-5-hydroxymethyl-2-methylpyrimidine diphosphate (R04509, EC 2.7.4.7). Catalysed by hydroxymethylpyrimidine/phosphomethylpyrimidine kinase: Synpcc7942_2379.
Step 8: 4-Amino-5-hydroxymethyl-2-methylpyrimidine diphosphate + 2-(2-Carboxy-4-methylthiazol-5-yl)ethyl phosphate => Thiamin monophosphate. 4-Amino-5-hydroxymethyl-2-methylpyrimidine diphosphate + 2-(2-Carboxy-4-methylthiazol-5-yl)ethyl phosphate <=> Thiamin monophosphate + Diphosphate + CO2 (R10712, EC 2.5.1.3). Catalysed by thiamine-phosphate pyrophosphorylase: Synpcc7942_1057.
Step 9: Thiamin monophosphate => Thiamin diphosphate. ATP + Thiamin monophosphate <=> ADP + Thiamin diphosphate (R00617, EC 2.7.4.16). Catalysed by thiamine-monophosphate kinase: Synpcc7942_2567.

[Thiamine salvage pathway, HMP/HET => TMP (module M00899, partly present)]
Step 1: 5-(2-Hydroxyethyl)-4-methylthiazole => 4-Methyl-5-(2-phosphooxyethyl)thiazole. Reaction R04448. No gene is listed for this step.
Step 2: New starting compound: 4-Amino-5-hydroxymethyl-2-methylpyrimidine => 4-Amino-2-methyl-5-(phosphooxymethyl)pyrimidine. ATP + 4-Amino-5-hydroxymethyl-2-methylpyrimidine <=> ADP + 4-Amino-2-methyl-5-(phosphooxymethyl)pyrimidine (R03471, EC 2.7.1.49). Catalysed by hydroxymethylpyrimidine/phosphomethylpyrimidine kinase: Synpcc7942_2379.
Step 3: 4-Amino-2-methyl-5-(phosphooxymethyl)pyrimidine => 4-Amino-5-hydroxymethyl-2-methylpyrimidine diphosphate. Reaction R04509 (Synpcc7942_2379), as in step 7 of module M00895.
Step 4: 4-Amino-5-hydroxymethyl-2-methylpyrimidine diphosphate + 4-Methyl-5-(2-phosphooxyethyl)thiazole => Thiamin monophosphate. 4-Amino-5-hydroxymethyl-2-methylpyrimidine diphosphate + 4-Methyl-5-(2-phosphooxyethyl)thiazole <=> Diphosphate + Thiamin monophosphate (R03223, EC 2.5.1.3). Catalysed by thiamine-phosphate pyrophosphorylase: Synpcc7942_1057.

[Further reactions]
* Thiamin monophosphate => Thiamine. Thiamin monophosphate + H2O <=> Thiamine + Orthophosphate (R02135, EC 3.1.3.100). Catalysed by ribosome biogenesis GTPase / thiamine phosphate phosphatase: Synpcc7942_2076.
* Thiamin diphosphate => Thiamin monophosphate. Thiamin diphosphate + H2O <=> Thiamin monophosphate + Orthophosphate (R00615, EC 3.6.1.-). Catalysed by ribosome biogenesis GTPase / thiamine phosphate phosphatase: Synpcc7942_2076.
* Thiamin diphosphate => Thiamin triphosphate. Thiamin diphosphate + ADP <=> Thiamin triphosphate + AMP (R11319, EC 2.7.4.3). Catalysed by adenylate kinase: Synpcc7942_2213.
* Thiamine => 4-Amino-5-hydroxymethyl-2-methylpyrimidine + 5-(2-Hydroxyethyl)-4-methylthiazole. Thiamine + H2O <=> 4-Amino-5-hydroxymethyl-2-methylpyrimidine + 5-(2-Hydroxyethyl)-4-methylthiazole + H+ (R02133, EC 3.5.99.2). Catalysed by thiaminase (transcriptional activator TenA): Synpcc7942_1094.
* 4-Amino-5-aminomethyl-2-methylpyrimidine => 4-Amino-5-hydroxymethyl-2-methylpyrimidine. 4-Amino-5-aminomethyl-2-methylpyrimidine + H2O <=> 4-Amino-5-hydroxymethyl-2-methylpyrimidine + Ammonia (R09993, EC 3.5.99.2). Catalysed by thiaminase (transcriptional activator TenA): Synpcc7942_1094.
* D-Glyceraldehyde 3-phosphate + Pyruvate => 1-Deoxy-D-xylulose 5-phosphate. Pyruvate + D-Glyceraldehyde 3-phosphate <=> 1-Deoxy-D-xylulose 5-phosphate + CO2 (R05636, EC 2.2.1.7). Catalysed by 1-deoxy-D-xylulose-5-phosphate synthase: Synpcc7942_0430.
* [Enzyme]-cysteine + L-Cysteine => [Enzyme]-S-sulfanylcysteine. [Enzyme]-cysteine + L-Cysteine <=> [Enzyme]-S-sulfanylcysteine + L-Alanine (R07460, EC 2.8.1.7). Catalysed by cysteine desulfurase: Synpcc7942_2558, Synpcc7942_1929.
